Pathway: Tryptophan metabolism - Nocardia huaxiensis
KEGG pathway nhu00380
Organism: Nocardia huaxiensis (Prokaryotes > Bacteria > Actinomycetota > Nocardia)
Derived from the reference map by orthology, which does not show that the pathway is active here.
Class: Metabolism > Amino acid metabolism

Reactions
5-Hydroxy-L-tryptophan => Serotonin. 5-Hydroxy-L-tryptophan <=> Serotonin + CO2 (R02701, EC 4.1.1.28). Catalysed by aromatic-L-amino-acid/L-tryptophan decarboxylase: H0264_23495.
L-Tryptophan => Tryptamine. L-Tryptophan <=> Tryptamine + CO2 (R00685, EC 4.1.1.105, 4.1.1.28). Catalysed by aromatic-L-amino-acid/L-tryptophan decarboxylase: H0264_23495.
3-Hydroxyanthranilate => Cinnavalininate. 2 3-Hydroxyanthranilate + 4 Oxygen <=> Cinnavalininate + 2 Superoxide + 2 Hydrogen peroxide + 2 H+ (R02670, EC 1.11.1.21, 1.11.1.6). Catalysed by catalase: H0264_02800, H0264_05250, H0264_36210; catalase-peroxidase: katG (H0264_31155).
Indole-3-acetaldehyde => Indole-3-acetate. Indole-3-acetaldehyde + NAD+ + H2O <=> Indole-3-acetate + NADH + H+ (R02678, EC 1.2.1.3). Catalysed by aldehyde dehydrogenase (NAD+): H0264_00240, H0264_02950.
(Indol-3-yl)acetamide => Indole-3-acetate. (Indol-3-yl)acetamide + H2O <=> Indole-3-acetate + Ammonia (R03096, EC 3.5.1.4). Catalysed by amidase: H0264_03340, H0264_10530, H0264_14335, H0264_36250.
3-Indoleacetonitrile => Indole-3-acetate. 3-Indoleacetonitrile + 2 H2O <=> Indole-3-acetate + Ammonia (R03093, EC 3.5.5.1). Catalysed by nitrilase: H0264_06190, H0264_06200.
3-Hydroxykynurenamine => 4,8-Dihydroxyquinoline. 3-Hydroxykynurenamine + Oxygen <=> 4,8-Dihydroxyquinoline + Ammonia + Hydrogen peroxide (R04907, EC 1.4.3.4). Catalysed by monoamine oxidase: H0264_16100.
2-Oxoadipate => Glutaryl-CoA. 2-Oxoadipate + CoA + NAD+ <=> Glutaryl-CoA + CO2 + NADH + H+ (R01933, EC 1.2.1.-). Catalysed by dihydrolipoyl dehydrogenase: lpdA (H0264_07745).
Glutaryl-CoA => Crotonoyl-CoA. Glutaryl-CoA + Electron-transferring flavoprotein <=> Crotonoyl-CoA + Reduced electron-transferring flavoprotein + CO2 (R02488, EC 1.3.8.6). Catalysed by glutaryl-CoA dehydrogenase: H0264_10805.
Crotonoyl-CoA => (S)-3-Hydroxybutanoyl-CoA. (S)-3-Hydroxybutanoyl-CoA <=> Crotonoyl-CoA + H2O (R03026, EC 4.2.1.17). Catalysed by enoyl-CoA hydratase: H0264_07445, H0264_27275, H0264_29385, H0264_33750; 3-hydroxyacyl-CoA dehydrogenase / enoyl-CoA hydratase / 3-hydroxybutyryl-CoA epimerase: H0264_02565, H0264_26440, H0264_26630, H0264_36015.
(S)-3-Hydroxybutanoyl-CoA => Acetoacetyl-CoA. (S)-3-Hydroxybutanoyl-CoA + NAD+ <=> Acetoacetyl-CoA + NADH + H+ (R01975, EC 1.1.1.35). Catalysed by 3-hydroxyacyl-CoA dehydrogenase / enoyl-CoA hydratase / 3-hydroxybutyryl-CoA epimerase: H0264_02565, H0264_26440, H0264_26630, H0264_36015.
Acetoacetyl-CoA => Acetyl-CoA. 2 Acetyl-CoA <=> CoA + Acetoacetyl-CoA (R00238, EC 2.3.1.9). Catalysed by acetyl-CoA C-acetyltransferase: H0264_00165, H0264_00875, H0264_02560, H0264_04050, H0264_10755, H0264_19290, H0264_19300, H0264_23875, H0264_26430, H0264_26445, H0264_26625, H0264_36020, H0264_37095.
5-Hydroxykynurenine => 5-Hydroxykynurenamine. 5-Hydroxykynurenamine + CO2 <=> 5-Hydroxykynurenine (R04909, EC 4.1.1.28). Catalysed by aromatic-L-amino-acid/L-tryptophan decarboxylase: H0264_23495.
5-Hydroxykynurenamine => 4,6-Dihydroxyquinoline. 5-Hydroxykynurenamine + H2O + Oxygen <=> 4,6-Dihydroxyquinoline + Ammonia + Hydrogen peroxide + H2O (R04908, EC 1.4.3.4). Catalysed by monoamine oxidase: H0264_16100.
Serotonin => 5-Hydroxyindoleacetaldehyde. Serotonin + H2O + Oxygen <=> 5-Hydroxyindoleacetaldehyde + Ammonia + Hydrogen peroxide (R02908, EC 1.4.3.4). Catalysed by monoamine oxidase: H0264_16100.
5-Hydroxyindoleacetaldehyde => 5-Hydroxyindoleacetate. 5-Hydroxyindoleacetaldehyde + NAD+ + H2O <=> 5-Hydroxyindoleacetate + H+ + NADH (R04903, EC 1.2.1.3). Catalysed by aldehyde dehydrogenase (NAD+): H0264_00240, H0264_02950.
Tryptamine => Indole-3-acetaldehyde. Tryptamine + H2O + Oxygen <=> Indole-3-acetaldehyde + Ammonia + Hydrogen peroxide (R02173, EC 1.4.3.4). Catalysed by monoamine oxidase: H0264_16100.
